Carbohydrate-active enzymes of one genome, by CAZy family (locus or protein name [GenBank protein]).
Glycoside Hydrolases (GH) in 35 proteins; GlycosylTransferases (GT) in 60 proteins; Polysaccharide Lyases (PL) in 1 proteins; Carbohydrate Esterases (CE) in 5 proteins; Carbohydrate-Binding Modules (CBM) in 7 proteins

GH3 (2): H5P29_01125 [QNH34588.1]; H5P29_02060 [QNH34759.1]
GH5 (2): H5P29_10555 [QNH36285.1]; H5P29_07880 [QNH35796.1]
GH13 (2): H5P29_24570 [QNH33635.1]; H5P29_01855 [QNH34722.1]
GH16 (2): H5P29_05905 [QNH35446.1]; H5P29_14140 [QNH36938.1]
GH19 (1): H5P29_17775 (fragment) [QNH32399.1]
GH23 (9): H5P29_13020 [QNH37147.1]; H5P29_31185 [QNH37963.1]; H5P29_29875 [QNH37382.1]; H5P29_02300 [QNH34799.1]; H5P29_26640 [QNH33997.1]; H5P29_24075 [QNH33549.1]; H5P29_31205 [QNH37911.1]; H5P29_07625 [QNH35748.1]; H5P29_14615 [QNH37167.1]
GH25 (3): H5P29_08145 [QNH35844.1]; H5P29_14575 [QNH31828.1]; H5P29_25210 [QNH33753.1]
GH88 (1): H5P29_31545 [QNH37850.1]
GH102 (1): H5P29_04610 [QNH35207.1]
GH103 (4): H5P29_28520 [QNH34337.1]; H5P29_10925 [QNH36350.1]; H5P29_04820 [QNH35248.1]; H5P29_14570 [QNH31827.1]
GH108 (2): H5P29_22155 [QNH33195.1]; H5P29_13670 [QNH36850.1]
GH144 (1): H5P29_30485 [QNH37492.1]
GHnc (1): H5P29_11235 [QNH37123.1]
GT1 (1): H5P29_12560 [QNH36651.1]
GT2 (17): H5P29_05895 [QNH35444.1]; H5P29_05945 [QNH37049.1]; H5P29_03190 [QNH34961.1]; H5P29_05940 [QNH35452.1]; H5P29_05160 [QNH35307.1]; H5P29_10120 (fragment) [QNH36203.1]; H5P29_05950 [QNH35453.1]; H5P29_04210 [QNH35135.1]; H5P29_15430 [QNH31975.1]; H5P29_14450 [QNH31807.1]; H5P29_10115 [QNH36202.1]; H5P29_27665 [QNH34185.1]; H5P29_07350 [QNH35698.1]; H5P29_14120 [QNH37161.1]; H5P29_14110 [QNH36933.1]; H5P29_14115 [QNH36934.1]; H5P29_27195 [QNH34099.1]
GT4 (7): H5P29_05915 [QNH35448.1]; H5P29_24945 [QNH33703.1]; H5P29_12455 [QNH36631.1]; H5P29_12705 [QNH36680.1]; H5P29_20985 [QNH32987.1]; H5P29_12850 [QNH37143.1]; H5P29_05920 [QNH35449.1]
GT4+GT2 (1): H5P29_30400 [QNH37478.1]
GT5 (1): H5P29_24585 (GlgA) [QNH33638.1]
GT8 (1): H5P29_04575 [QNH35200.1]
GT10 (1): H5P29_03165 (fragment) [QNH34956.1]
GT11 (1): H5P29_23430 [QNH33427.1]
GT19 (1): H5P29_19935 (LpxB) [QNH32791.1]
GT25 (7): H5P29_12860 [QNH36707.1]; H5P29_05670 [QNH35404.1]; H5P29_12855 [QNH36706.1]; H5P29_16350 [QNH32143.1]; H5P29_12865 [QNH36708.1]; H5P29_00925 [QNH34548.1]; H5P29_13685 [QNH36853.1]
GT26 (1): H5P29_27185 [QNH37350.1]
GT28 (1): H5P29_14675 (MurG) [QNH31845.1]
GT30 (1): H5P29_21810 (WaaA) [QNH33135.1]
GT32 (1): H5P29_27875 [QNH34221.1]
GT32+GT62 (1): H5P29_17440 [QNH32337.1]
GT35 (1): H5P29_24600 [QNH33641.1]
GT51 (6): H5P29_07650 (MtgA) [QNH37076.1]; H5P29_18345 [QNH32499.1]; H5P29_01705 [QNH34696.1]; H5P29_11800 [QNH36514.1]; H5P29_14315 (PbpC) [QNH31782.1]; H5P29_24330 [QNH33592.1]
GT84+GH189+GH94 (1): H5P29_21610 [QNH33099.1]
GT119 (1): H5P29_14670 (FtsW) [QNH31844.1]
GTnc (6): H5P29_17445 [QNH32338.1]; H5P29_03460 [QNH35010.1]; H5P29_10805 [QNH37117.1]; H5P29_05935 [QNH35451.1]; H5P29_24905 [QNH33695.1]; H5P29_25305 [QNH33770.1]
PLnc (1): H5P29_07175 [QNH35666.1]
CE4 (3): H5P29_10290 (PuuE) [QNH36234.1]; H5P29_03765 (PuuE) [QNH35054.1]; H5P29_29045 (PuuE) [QNH37657.1]
CE9 (1): H5P29_02855 (NagA) [QNH34898.1]
CE11 (1): H5P29_14710 [QNH31852.1]
CBM48+GH13 (2): H5P29_24575 (GlgX) [QNH33636.1]; H5P29_24595 (GlgB) [QNH33640.1]
CBM50 (5): H5P29_23660 [QNH33469.1]; H5P29_25265 [QNH33763.1]; H5P29_04520 (LysM) [QNH35189.1]; H5P29_17365 [QNH32322.1]; H5P29_10980 [QNH36360.1]

This is Aminobacter sp. MDW-2.